Organism: Cedecea neteri. Proteins placed by automatic annotation (unreviewed entries).

Sub-pathway: IMP from hypoxanthine
Step 1 of 1: hypoxanthine phosphoribosyltransferase (EC 2.4.2.8). Genes: JT31_08620 (A0A089RDP7)
  GMP + diphosphate = guanine + 5-phospho-alpha-D-ribose 1-diphosphate [RHEA:25424]
  IMP + diphosphate = hypoxanthine + 5-phospho-alpha-D-ribose 1-diphosphate [RHEA:17973]

Sub-pathway: IMP from inosine
Step 1 of 1: inosine kinase (EC 2.7.1.73). Genes: gsk (JT31_18230, A0A089Q7P7)
  inosine + ATP = IMP + ADP + H(+) [RHEA:21140]
  guanosine + ATP = GMP + ADP + H(+) [RHEA:27710]

Pathway: IMP biosynthesis via salvage pathway (purine metabolism) in Cedecea neteri.
